Spermidine biosynthesis in Castellaniella defragrans 65Phen

Class: Amine and polyamine biosynthesis. Proteins placed by automatic annotation (unreviewed entries).

Sub-pathway: spermidine from putrescine
Step 1 of 1: spermidine synthase (EC 2.5.1.16). Genes: speE (BN940_06866, W8X3L0)
  S-adenosyl 3-(methylsulfanyl)propylamine + putrescine = S-methyl-5'-thioadenosine + spermidine + H(+) [RHEA:12721]
